AGORA2 Haemophilus parahaemolyticus HK385: Pyrimidine synthesis
Organism: Haemophilus parahaemolyticus HK385
20 reactions and 14 genes.
Reactions are grouped by the subsystem they have in other AGORA2 strains.

1. CTP Synthase (Glutamine) (CTPS2), EC 6.3.4.2
   ATP + L-glutamine + Water + UTP → ADP + CTP + L-glutamate + 2 proton + hydrogenphosphate  (cytoplasm)
   Genes: HMPREF1050_RS05570
   Rhea 26429; KEGG R00573; MetaNetX MNXR96945

2. dihydoorotic acid dehydrogenase (quinone8) (DHORD2), EC 1.3.5.2
   (S)-dihydroorotate + Ubiquinone-8 → Orotate + Ubiquinol-8  (cytoplasm)
   Genes: HMPREF1050_RS00660
   MetaNetX MNXR68704

3. Orotidine-5-phosphate pyrophosphate phosphoribosyltransferase (OROTPT), EC 2.4.2.10
   Orotate + 5-Phospho-alpha-D-ribose 1-diphosphate → Orotidine 5-phosphate + Diphosphate  (cytoplasm)
   Genes: HMPREF1050_RS00385
   MetaNetX MNXR69599

4. Orotidine-5-Phosphate Decarboxylase (OMPDC), EC 4.1.1.23
   proton + Orotidine 5-phosphate → Carbon dioxide + UMP  (cytoplasm)
   Genes: HMPREF1050_RS01495
   Rhea 11599; KEGG R00965; MetaNetX MNXR102190

5. dihydroorotic acid (menaquinone-8) (DHORD5), EC 1.3.5.2
   (S)-dihydroorotate + Menaquinone 8 → Menaquinol 8 + Orotate  (cytoplasm)
   Genes: HMPREF1050_RS00660
   MetaNetX MNXR26702

6. Uridine Kinase (ATP:Uridine) (URIK1), EC 2.7.1.213, 2.7.1.48
   ATP + Uridine → ADP + proton + UMP  (cytoplasm)
   Genes: HMPREF1050_RS02225
   KEGG R00964; MetaNetX MNXR105162

7. cytidine kinase (dCTP:Cytidine) (URIK10), EC 2.7.1.48
   Cytidine + dCTP → CMP + dCDP + proton  (cytoplasm)
   Genes: HMPREF1050_RS02225
   MetaNetX MNXR73903

8. cytidine kinase (dUTP:Cytidine) (URIK11), EC 2.7.1.48
   Cytidine + dUTP → CMP + dUDP + proton  (cytoplasm)
   Genes: HMPREF1050_RS02225
   MetaNetX MNXR73904

9. cytidine kinase (dATP:Cytidine) (URIK12), EC 2.7.1.48
   Cytidine + dATP → CMP + dADP + proton  (cytoplasm)
   Genes: HMPREF1050_RS02225
   MetaNetX MNXR59265

10. cytidine kinase (dGTP:Cytidine) (URIK13), EC 2.7.1.48
   Cytidine + dGTP → CMP + dGDP + proton  (cytoplasm)
   Genes: HMPREF1050_RS02225
   MetaNetX MNXR73843

11. cytidine kinase (dTTP:Cytidine) (URIK14), EC 2.7.1.48
   Cytidine + dTTP → CMP + dTDP + proton  (cytoplasm)
   Genes: HMPREF1050_RS02225
   MetaNetX MNXR73844

12. uridine kinase (GTP:Uridine) (URIK2), EC 2.7.1.48
   GTP + Uridine → GDP + proton + UMP  (cytoplasm)
   Genes: HMPREF1050_RS02225
   KEGG R00968; MetaNetX MNXR105163

13. uridine kinase (ITP:Uridine) (URIK3), EC 2.7.1.48
   ITP(3-) + Uridine → proton + IDP(3-) + UMP  (cytoplasm)
   Genes: HMPREF1050_RS02225
   KEGG R00970; MetaNetX MNXR105164

14. uridine kinase (UTP:Uridine) (URIK4), EC 2.7.1.48
   Uridine + UTP → proton + UDP + UMP  (cytoplasm)
   Genes: HMPREF1050_RS02225
   MetaNetX MNXR73712

15. uridine kinase (dCTP:Uridine) (URIK5), EC 2.7.1.48
   dCTP + Uridine → dCDP + proton + UMP  (cytoplasm)
   Genes: HMPREF1050_RS02225
   MetaNetX MNXR73895

16. uridine kinase (dUTP:Uridine) (URIK6), EC 2.7.1.48
   dUTP + Uridine → dUDP + proton + UMP  (cytoplasm)
   Genes: HMPREF1050_RS02225
   MetaNetX MNXR73896

17. uridine kinase (dATP:Uridine) (URIK7), EC 2.7.1.48
   dATP + Uridine → dADP + proton + UMP  (cytoplasm)
   Genes: HMPREF1050_RS02225
   MetaNetX MNXR59266

18. uridine kinase (dGTP:Uridine) (URIK8), EC 2.7.1.48
   dGTP + Uridine → dGDP + proton + UMP  (cytoplasm)
   Genes: HMPREF1050_RS02225
   MetaNetX MNXR73814

19. uridine kinase (dTTP:Uridine) (URIK9), EC 2.7.1.48
   dTTP + Uridine → dTDP + proton + UMP  (cytoplasm)
   Genes: HMPREF1050_RS02225
   MetaNetX MNXR73845

20. yUMP synthetase (YUMPS), EC 4.2.1.70
   alpha-D-Ribose 5-phosphate + uracil ⇌ Water + Pseudouridine 5-phosphate  (cytoplasm)
   Genes: (HMPREF1050_RS01265 and HMPREF1050_RS01590) or (HMPREF1050_RS07645 and HMPREF1050_RS03985 and HMPREF1050_RS02785 and (HMPREF1050_RS02545 or HMPREF1050_RS08930) and HMPREF1050_RS08560 and HMPREF1050_RS07170)
   MetaNetX MNXR70083

Genes: HMPREF1050_RS05570, HMPREF1050_RS00660, HMPREF1050_RS01495, HMPREF1050_RS00385, HMPREF1050_RS02225, HMPREF1050_RS01265, HMPREF1050_RS01590, HMPREF1050_RS07645, HMPREF1050_RS03985, HMPREF1050_RS02785, HMPREF1050_RS02545, HMPREF1050_RS08930, HMPREF1050_RS08560, HMPREF1050_RS07170